A KEGG organism pathway
Organism: Pyrenophora tritici-repentis (Eukaryotes > Fungi > Ascomycetes > Dothideomycetes)
The steps and any description are KEGG's general ones. This genome's genes are matched to them by orthology.

Reaction sequence 1
(1) Pyruvate + Thiamin diphosphate => 2-(alpha-Hydroxyethyl)thiamine diphosphate. Pyruvate + Thiamin diphosphate <=> 2-(alpha-Hydroxyethyl)thiamine diphosphate + CO2 (R00014, EC 1.2.4.1). Catalysed by pyruvate dehydrogenase E1 component subunit alpha: PtrM4_130360 (6349083); pyruvate dehydrogenase E1 component subunit beta: PtrM4_146500 (6346863).
(2) 2-(alpha-Hydroxyethyl)thiamine diphosphate + Enzyme N6-(lipoyl)lysine <=> [Dihydrolipoyllysine-residue acetyltransferase] S-acetyldihydrolipoyllysine + Thiamin diphosphate (R03270, EC 1.2.4.1). Catalysed by pyruvate dehydrogenase E1 component subunit alpha: PtrM4_130360; pyruvate dehydrogenase E1 component subunit beta: PtrM4_146500.
(3) [Dihydrolipoyllysine-residue acetyltransferase] S-acetyldihydrolipoyllysine => Acetyl-CoA + Enzyme N6-(dihydrolipoyl)lysine. Acetyl-CoA + Enzyme N6-(dihydrolipoyl)lysine <=> CoA + [Dihydrolipoyllysine-residue acetyltransferase] S-acetyldihydrolipoyllysine (R02569, EC 2.3.1.12). Catalysed by pyruvate dehydrogenase E2 component (dihydrolipoyllysine-residue acetyltransferase): PtrM4_119230 (6343179).
- Alternative to steps 1-3: Pyruvate => Acetyl-CoA. Pyruvate + CoA + NAD+ <=> Acetyl-CoA + CO2 + NADH + H+ (R00209, EC 1.2.1.104). Catalysed by pyruvate dehydrogenase E1 component subunit alpha: PtrM4_130360; pyruvate dehydrogenase E1 component subunit beta: PtrM4_146500; dihydrolipoyl dehydrogenase: PtrM4_022690 (6339235); pyruvate dehydrogenase E2 component (dihydrolipoyllysine-residue acetyltransferase): PtrM4_119230.
(4) Enzyme N6-(dihydrolipoyl)lysine <=> Enzyme N6-(lipoyl)lysine. Enzyme N6-(dihydrolipoyl)lysine + NAD+ <=> Enzyme N6-(lipoyl)lysine + NADH + H+ (R07618, EC 1.8.1.4). Catalysed by dihydrolipoyl dehydrogenase: PtrM4_022690.

Reaction sequence 2
(1) Glycine + Lipoylprotein <=> [Protein]-S8-aminomethyldihydrolipoyllysine + CO2 (R03425, EC 1.4.4.2). Catalysed by glycine cleavage system P protein (glycine dehydrogenase): PtrM4_147300 (6346779).
(2) [Protein]-S8-aminomethyldihydrolipoyllysine + Tetrahydrofolate <=> Dihydrolipoylprotein + 5,10-Methylenetetrahydrofolate + Ammonia (R04125, EC 2.1.2.10). Catalysed by glycine cleavage system T protein (aminomethyltransferase): PtrM4_009950 (6340326).
(3) Dihydrolipoylprotein <=> Lipoylprotein. Dihydrolipoylprotein + NAD+ <=> Lipoylprotein + NADH + H+ (R03815, EC 1.8.1.4). Catalysed by dihydrolipoyl dehydrogenase: PtrM4_022690.
(4) From the substrate of step 2: Glycine + Tetrahydrofolate => Ammonia + 5,10-Methylenetetrahydrofolate. Glycine + Tetrahydrofolate + NAD+ <=> 5,10-Methylenetetrahydrofolate + Ammonia + CO2 + NADH + H+ (R01221, EC 1.4.1.27). Catalysed by glycine cleavage system P protein (glycine dehydrogenase): PtrM4_147300; dihydrolipoyl dehydrogenase: PtrM4_022690; glycine cleavage system T protein (aminomethyltransferase): PtrM4_009950; glycine cleavage system H protein: PtrM4_103600 (6344197).

Reaction sequence 3
(1) Octanoyl-[acp] => [Glycine cleavage system H]-N6-octanoyl-L-lysine. Octanoyl-[acp] + Glycine cleavage system H <=> [Glycine cleavage system H]-N6-octanoyl-L-lysine + Acyl-carrier protein (R12428, EC 2.3.1.181). Catalysed by lipoyl(octanoyl) transferase 2: PtrM4_041920 (6345464).
(2) [Glycine cleavage system H]-N6-octanoyl-L-lysine => Dihydrolipoylprotein. [Glycine cleavage system H]-N6-octanoyl-L-lysine + [Fe-S] cluster scaffold protein carrying a [4Fe-4S]2+ cluster + 2 S-Adenosyl-L-methionine + 2 Reduced [2Fe-2S] ferredoxin + 8 H+ <=> Dihydrolipoylprotein + [Fe-S] cluster scaffold protein + 2 Hydrogen sulfide + 4 Fe2+ + 2 L-Methionine + 2 5'-Deoxyadenosine + 2 Oxidized [2Fe-2S] ferredoxin (R12424, EC 2.8.1.8). Catalysed by lipoyl synthase: PtrM4_044390 (6345232).

Further reactions
- [Lipoyl-carrier protein E2]-N6-octanoyl-L-lysine => Enzyme N6-(dihydrolipoyl)lysine. [Lipoyl-carrier protein E2]-N6-octanoyl-L-lysine + [Fe-S] cluster scaffold protein carrying a [4Fe-4S]2+ cluster + 2 S-Adenosyl-L-methionine + 2 Reduced [2Fe-2S] ferredoxin + 8 H+ <=> Enzyme N6-(dihydrolipoyl)lysine + [Fe-S] cluster scaffold protein + 2 Hydrogen sulfide + 4 Fe2+ + 2 L-Methionine + 2 5'-Deoxyadenosine + 2 Oxidized [2Fe-2S] ferredoxin (R12423, EC 2.8.1.8). Catalysed by lipoyl synthase: PtrM4_044390.
- Links Enzyme N6-(dihydrolipoyl)lysine + 2-Methylpropanoyl-CoA and [Dihydrolipoyllysine-residue (2-methylpropanoyl)transferase] S-(2-methylpropanoyl)dihydrolipoyllysine. 2-Methylpropanoyl-CoA + Enzyme N6-(dihydrolipoyl)lysine <=> CoA + [Dihydrolipoyllysine-residue (2-methylpropanoyl)transferase] S-(2-methylpropanoyl)dihydrolipoyllysine (R02662, EC 2.3.1.168). Catalysed by 2-oxoisovalerate dehydrogenase E2 component (dihydrolipoyl transacylase): PtrM4_012080 (6340244).
- Links Enzyme N6-(dihydrolipoyl)lysine + (S)-2-Methylbutanoyl-CoA and [Dihydrolipoyllysine-residue (2-methylpropanoyl)transferase] S-(2-methylbutanoyl)dihydrolipoyllysine. (S)-2-Methylbutanoyl-CoA + Enzyme N6-(dihydrolipoyl)lysine <=> CoA + [Dihydrolipoyllysine-residue (2-methylpropanoyl)transferase] S-(2-methylbutanoyl)dihydrolipoyllysine (R03174, EC 2.3.1.168). Catalysed by 2-oxoisovalerate dehydrogenase E2 component (dihydrolipoyl transacylase): PtrM4_012080.
- Links Enzyme N6-(dihydrolipoyl)lysine + 3-Methylbutanoyl-CoA and [Dihydrolipoyllysine-residue (2-methylpropanoyl)transferase] S-(3-methylbutanoyl)dihydrolipoyllysine. 3-Methylbutanoyl-CoA + Enzyme N6-(dihydrolipoyl)lysine <=> CoA + [Dihydrolipoyllysine-residue (2-methylpropanoyl)transferase] S-(3-methylbutanoyl)dihydrolipoyllysine (R04097, EC 2.3.1.168). Catalysed by 2-oxoisovalerate dehydrogenase E2 component (dihydrolipoyl transacylase): PtrM4_012080.
- 2-Oxoglutarate + Thiamin diphosphate => 3-Carboxy-1-hydroxypropyl-ThPP. 2-Oxoglutarate + Thiamin diphosphate <=> 3-Carboxy-1-hydroxypropyl-ThPP + CO2 (R00621, EC 1.2.4.2). Catalysed by 2-oxoglutarate dehydrogenase E1 component: PtrM4_018800 (6338530).
- 3-Carboxy-1-hydroxypropyl-ThPP + Enzyme N6-(lipoyl)lysine <=> [Dihydrolipoyllysine-residue succinyltransferase] S-succinyldihydrolipoyllysine + Thiamin diphosphate (R03316, EC 1.2.4.2). Catalysed by 2-oxoglutarate dehydrogenase E1 component: PtrM4_018800.
- Links Thiamin diphosphate + 3-Methyl-2-oxobutanoic acid and 2-Methyl-1-hydroxypropyl-ThPP. 3-Methyl-2-oxobutanoic acid + Thiamin diphosphate <=> 2-Methyl-1-hydroxypropyl-ThPP + CO2 (R07599, EC 1.2.4.4). Catalysed by 2-oxoisovalerate dehydrogenase E1 component subunit alpha: PtrM4_020020 (90954167); 2-oxoisovalerate dehydrogenase E1 component subunit beta: PtrM4_050440 (6344801).
- Links 2-Methyl-1-hydroxypropyl-ThPP + Enzyme N6-(lipoyl)lysine and Thiamin diphosphate + [Dihydrolipoyllysine-residue (2-methylpropanoyl)transferase] S-(2-methylpropanoyl)dihydrolipoyllysine. 2-Methyl-1-hydroxypropyl-ThPP + Enzyme N6-(lipoyl)lysine <=> [Dihydrolipoyllysine-residue (2-methylpropanoyl)transferase] S-(2-methylpropanoyl)dihydrolipoyllysine + Thiamin diphosphate (R07600, EC 1.2.4.4). Catalysed by 2-oxoisovalerate dehydrogenase E1 component subunit alpha: PtrM4_020020; 2-oxoisovalerate dehydrogenase E1 component subunit beta: PtrM4_050440.
- Links Thiamin diphosphate + 4-Methyl-2-oxopentanoate and 3-Methyl-1-hydroxybutyl-ThPP. 4-Methyl-2-oxopentanoate + Thiamin diphosphate <=> 3-Methyl-1-hydroxybutyl-ThPP + CO2 (R07601, EC 1.2.4.4). Catalysed by 2-oxoisovalerate dehydrogenase E1 component subunit alpha: PtrM4_020020; 2-oxoisovalerate dehydrogenase E1 component subunit beta: PtrM4_050440.
- Links 3-Methyl-1-hydroxybutyl-ThPP + Enzyme N6-(lipoyl)lysine and Thiamin diphosphate + [Dihydrolipoyllysine-residue (2-methylpropanoyl)transferase] S-(3-methylbutanoyl)dihydrolipoyllysine. 3-Methyl-1-hydroxybutyl-ThPP + Enzyme N6-(lipoyl)lysine <=> [Dihydrolipoyllysine-residue (2-methylpropanoyl)transferase] S-(3-methylbutanoyl)dihydrolipoyllysine + Thiamin diphosphate (R07602, EC 1.2.4.4). Catalysed by 2-oxoisovalerate dehydrogenase E1 component subunit alpha: PtrM4_020020; 2-oxoisovalerate dehydrogenase E1 component subunit beta: PtrM4_050440.
- Links Thiamin diphosphate + (S)-3-Methyl-2-oxopentanoic acid and 2-Methyl-1-hydroxybutyl-ThPP. (S)-3-Methyl-2-oxopentanoic acid + Thiamin diphosphate <=> 2-Methyl-1-hydroxybutyl-ThPP + CO2 (R07603, EC 1.2.4.4). Catalysed by 2-oxoisovalerate dehydrogenase E1 component subunit alpha: PtrM4_020020; 2-oxoisovalerate dehydrogenase E1 component subunit beta: PtrM4_050440.
- Links 2-Methyl-1-hydroxybutyl-ThPP + Enzyme N6-(lipoyl)lysine and Thiamin diphosphate + [Dihydrolipoyllysine-residue (2-methylpropanoyl)transferase] S-(2-methylbutanoyl)dihydrolipoyllysine. 2-Methyl-1-hydroxybutyl-ThPP + Enzyme N6-(lipoyl)lysine <=> [Dihydrolipoyllysine-residue (2-methylpropanoyl)transferase] S-(2-methylbutanoyl)dihydrolipoyllysine + Thiamin diphosphate (R07604, EC 1.2.4.4). Catalysed by 2-oxoisovalerate dehydrogenase E1 component subunit alpha: PtrM4_020020; 2-oxoisovalerate dehydrogenase E1 component subunit beta: PtrM4_050440.
- [Dihydrolipoyllysine-residue succinyltransferase] S-glutaryldihydrolipoyllysine => Enzyme N6-(dihydrolipoyl)lysine + Glutaryl-CoA. Glutaryl-CoA + Enzyme N6-(dihydrolipoyl)lysine <=> CoA + [Dihydrolipoyllysine-residue succinyltransferase] S-glutaryldihydrolipoyllysine (R02571, EC 2.3.1.61). Catalysed by 2-oxoglutarate dehydrogenase E2 component (dihydrolipoamide succinyltransferase): PtrM4_069090 (6341509).
- [Dihydrolipoyllysine-residue succinyltransferase] S-succinyldihydrolipoyllysine => Succinyl-CoA + Enzyme N6-(dihydrolipoyl)lysine. Succinyl-CoA + Enzyme N6-(dihydrolipoyl)lysine <=> CoA + [Dihydrolipoyllysine-residue succinyltransferase] S-succinyldihydrolipoyllysine (R02570, EC 2.3.1.61). Catalysed by 2-oxoglutarate dehydrogenase E2 component (dihydrolipoamide succinyltransferase): PtrM4_069090.
- (R)-Lipoate => Lipoyl-AMP. ATP + (R)-Lipoate <=> Diphosphate + Lipoyl-AMP (R07770, EC 6.3.1.20). Catalysed by lipoate---protein ligase: PtrM4_090180 (6342475).
- Octanoic acid => [Lipoyl-carrier protein E2]-N6-octanoyl-L-lysine. ATP + Octanoic acid + Lipoyl-carrier protein E2 <=> [Lipoyl-carrier protein E2]-N6-octanoyl-L-lysine + AMP + Diphosphate (R12429, EC 6.3.1.20). Catalysed by lipoate---protein ligase: PtrM4_090180.
- (R)-Lipoate => Lipoylprotein. ATP + (R)-Lipoate + Glycine cleavage system H <=> Lipoylprotein + AMP + Diphosphate (R12433, EC 6.3.1.20). Catalysed by lipoate---protein ligase: PtrM4_090180.
- Dihydrolipoate => Dihydrolipoyl-AMP. ATP + Dihydrolipoate <=> Dihydrolipoyl-AMP + Diphosphate (R12434). Catalysed by lipoate---protein ligase: PtrM4_090180.
- (R)-Lipoate => Enzyme N6-(lipoyl)lysine. ATP + (R)-Lipoate + Lipoyl-carrier protein E2 <=> Enzyme N6-(lipoyl)lysine + AMP + Diphosphate (R12449, EC 6.3.1.20). Catalysed by lipoate---protein ligase: PtrM4_090180.

Name of this pathway: Lipoic acid metabolism - Pyrenophora tritici-repentis
KEGG pathway ptrr00785
Class: Metabolism > Metabolism of cofactors and vitamins

Modules complete in this genome
- Glycine cleavage system (M00621)
- Pyruvate oxidation, pyruvate => acetyl-CoA (M00307)
- Lipoic acid biosynthesis, eukaryotes, octanoyl-ACP => dihydrolipoyl-H (M00882)
